Organism: Asarcornis scutulata. Proteins placed by automatic annotation (unreviewed entries).

Member: gamma-glutamyltransferase (EC 2.3.2.2); glutathione gamma-glutamate hydrolase (EC 3.4.19.13). Genes: Ggt7 (ASASCU_R05531, A0A7K7KNE8)
  an N-terminal (5-L-glutamyl)-[peptide] + an alpha-amino acid = 5-L-glutamyl amino acid + an N-terminal L-alpha-aminoacyl-[peptide] [RHEA:23904]
  an S-substituted glutathione + H2O = an S-substituted L-cysteinylglycine + L-glutamate [RHEA:59468]
  glutathione + H2O = L-cysteinylglycine + L-glutamate [RHEA:28807]
Member: glutathione gamma-glutamate hydrolase (EC 3.4.19.13); gamma-glutamyltransferase (EC 2.3.2.2). Genes: Ggt1 (ASASCU_R03708, A0A7K7L1R4)
  glutathione + H2O = L-cysteinylglycine + L-glutamate [RHEA:28807]
  an S-substituted glutathione + H2O = an S-substituted L-cysteinylglycine + L-glutamate [RHEA:59468]
  an N-terminal (5-L-glutamyl)-[peptide] + an alpha-amino acid = 5-L-glutamyl amino acid + an N-terminal L-alpha-aminoacyl-[peptide] [RHEA:23904]
Member: glutathione gamma-glutamate hydrolase (EC 3.4.19.13); gamma-glutamyltransferase (EC 2.3.2.2); leukotriene-C4 hydrolase (EC 3.4.19.14). Genes: Ggt5 (ASASCU_R00845, A0A7K7L185)
  glutathione + H2O = L-cysteinylglycine + L-glutamate [RHEA:28807]
  an S-substituted glutathione + H2O = an S-substituted L-cysteinylglycine + L-glutamate [RHEA:59468]
  an N-terminal (5-L-glutamyl)-[peptide] + an alpha-amino acid = 5-L-glutamyl amino acid + an N-terminal L-alpha-aminoacyl-[peptide] [RHEA:23904]
  leukotriene C4 + H2O = leukotriene D4 + L-glutamate [RHEA:31563]
  S-[(2E,6E,10E)-geranylgeranyl]-L-glutathione + H2O = S-[(2E,6E,10E)-geranylgeranyl]-L-cysteinylglycine + L-glutamate [RHEA:65120]

Pathway: glutathione metabolism (sulfur metabolism) in Asarcornis scutulata.
